Pantothenate and CoA biosynthesis - Acidisarcina polymorpha
KEGG pathway abas00770
Organism: Acidisarcina polymorpha (Prokaryotes > Bacteria > Acidobacteriota > Acidisarcina)
The steps and any description are KEGG's general ones. This genome's genes are matched to them by orthology.
Class: Metabolism > Metabolism of cofactors and vitamins

## Coenzyme A biosynthesis, pantothenate => CoA (module M00120, complete in this genome)
1. Pantothenate => D-4'-Phosphopantothenate. ATP + Pantothenate <=> ADP + D-4'-Phosphopantothenate (R03018, EC 2.7.1.33). Catalysed by type III pantothenate kinase: ACPOL_6093.
2. D-4'-Phosphopantothenate => (R)-4'-Phosphopantothenoyl-L-cysteine. CTP + D-4'-Phosphopantothenate + L-Cysteine <=> CMP + Diphosphate + (R)-4'-Phosphopantothenoyl-L-cysteine (R04231, EC 6.3.2.5). Catalysed by phosphopantothenoylcysteine decarboxylase / phosphopantothenate---cysteine ligase: ACPOL_2435.
3. (R)-4'-Phosphopantothenoyl-L-cysteine => Pantetheine 4'-phosphate. (R)-4'-Phosphopantothenoyl-L-cysteine <=> Pantetheine 4'-phosphate + CO2 (R03269, EC 4.1.1.36). Catalysed by phosphopantothenoylcysteine decarboxylase / phosphopantothenate---cysteine ligase: ACPOL_2435.
4. Pantetheine 4'-phosphate <=> Dephospho-CoA. ATP + Pantetheine 4'-phosphate <=> Diphosphate + Dephospho-CoA (R03035, EC 2.7.7.3). Catalysed by pantetheine-phosphate adenylyltransferase: ACPOL_1075.
5. Dephospho-CoA => CoA. ATP + Dephospho-CoA <=> ADP + CoA (R00130, EC 2.7.1.24). Catalysed by dephospho-CoA kinase: ACPOL_3553.

## Pyrimidine degradation, uracil => beta-alanine, thymine => 3-aminoisobutanoate (module M00046, complete in this genome)
1. Uracil <=> 5,6-Dihydrouracil. 5,6-Dihydrouracil + NAD+ <=> Uracil + NADH + H+ (R00977, EC 1.3.1.1). Catalysed by dihydropyrimidine dehydrogenase (NAD+) subunit PreT: ACPOL_5080; dihydropyrimidine dehydrogenase (NAD+) subunit PreA: ACPOL_5081.
2. 5,6-Dihydrouracil => 3-Ureidopropionate. 5,6-Dihydrouracil + H2O <=> 3-Ureidopropionate (R02269, EC 3.5.2.2). Catalysed by dihydropyrimidinase: ACPOL_5082.
3. 3-Ureidopropionate => beta-Alanine. 3-Ureidopropionate + H2O <=> beta-Alanine + CO2 + Ammonia (R00905, EC 3.5.1.6). Catalysed by beta-ureidopropionase: ACPOL_2579; beta-ureidopropionase / N-carbamoyl-L-amino-acid hydrolase: ACPOL_1945.
4. New starting compound: Thymine => (R)-5,6-Dihydrothymine. (R)-5,6-Dihydrothymine + NAD+ <=> Thymine + NADH + H+ (R11026, EC 1.3.1.1). Catalysed by dihydropyrimidine dehydrogenase (NAD+) subunit PreT: ACPOL_5080; dihydropyrimidine dehydrogenase (NAD+) subunit PreA: ACPOL_5081.
5. (R)-5,6-Dihydrothymine => (R)-3-Ureidoisobutyrate. (R)-5,6-Dihydrothymine + H2O <=> (R)-3-Ureidoisobutyrate (R03055, EC 3.5.2.2). Catalysed by dihydropyrimidinase: ACPOL_5082.
6. (R)-3-Ureidoisobutyrate => (R)-3-Amino-2-methylpropanoate. (R)-3-Ureidoisobutyrate + H2O <=> (R)-3-Amino-2-methylpropanoate + CO2 + Ammonia (R04666, EC 3.5.1.6). Catalysed by beta-ureidopropionase: ACPOL_2579; beta-ureidopropionase / N-carbamoyl-L-amino-acid hydrolase: ACPOL_1945.

## Pantothenate biosynthesis, valine/L-aspartate => pantothenate (module M00119, partly present)
1. L-Valine <=> 3-Methyl-2-oxobutanoic acid. L-Valine + 2-Oxoglutarate <=> 3-Methyl-2-oxobutanoic acid + L-Glutamate (R01214, EC 2.6.1.42). Catalysed by branched-chain amino acid aminotransferase: ACPOL_4421.
2. 3-Methyl-2-oxobutanoic acid => 2-Dehydropantoate. 5,10-Methylenetetrahydrofolate + 3-Methyl-2-oxobutanoic acid + H2O <=> Tetrahydrofolate + 2-Dehydropantoate (R01226, EC 2.1.2.11). Catalysed by 3-methyl-2-oxobutanoate hydroxymethyltransferase: ACPOL_1618.
3. 2-Dehydropantoate <=> (R)-Pantoate. (R)-Pantoate + NADP+ <=> 2-Dehydropantoate + NADPH + H+ (R02472, EC 1.1.1.169). Catalysed by 2-dehydropantoate 2-reductase: ACPOL_4373, ACPOL_0703.
4. New starting compound: L-Aspartate => beta-Alanine. L-Aspartate <=> beta-Alanine + CO2 (R00489, EC 4.1.1.11). Catalysed by tyrosine decarboxylase / aspartate 1-decarboxylase: ACPOL_2465.
5. (R)-Pantoate + beta-Alanine => Pantothenate. ATP + (R)-Pantoate + beta-Alanine <=> AMP + Diphosphate + Pantothenate (R02473, EC 6.3.2.1). Catalysed by pantoate--beta-alanine ligase: ACPOL_1619.

## Further reactions
- Pantetheine 4'-phosphate <=> Dephospho-CoA. Dephospho-CoA + H2O <=> Pantetheine 4'-phosphate + AMP (R03036, EC 3.6.1.9). Catalysed by nucleoside triphosphate diphosphatase: ACPOL_5466.
- CoA + Apo-[acyl-carrier protein] => Acyl-carrier protein + Adenosine 3',5'-bisphosphate. CoA + Apo-[acyl-carrier protein] <=> Adenosine 3',5'-bisphosphate + Acyl-carrier protein (R01625, EC 2.7.8.-). Catalysed by 4'-phosphopantetheinyl transferase: ACPOL_5811.
- Pyruvate => (S)-2-Acetolactate. (S)-2-Acetolactate + CO2 <=> 2 Pyruvate (R00226, EC 2.2.1.6). Catalysed by acetolactate synthase I/II/III large subunit: ACPOL_1114, ACPOL_2200; acetolactate synthase I/III small subunit: ACPOL_1115.
- (S)-2-Acetolactate => (R)-2,3-Dihydroxy-3-methylbutanoate. (R)-2,3-Dihydroxy-3-methylbutanoate + NADP+ <=> (S)-2-Acetolactate + NADPH + H+ (R04439, EC 1.1.1.86). Catalysed by ketol-acid reductoisomerase: ACPOL_1116.
- (R)-2,3-Dihydroxy-3-methylbutanoate => 3-Methyl-2-oxobutanoic acid. (R)-2,3-Dihydroxy-3-methylbutanoate <=> 3-Methyl-2-oxobutanoic acid + H2O (R04441, EC 4.2.1.9). Catalysed by dihydroxy-acid dehydratase: ACPOL_1113.
- Pantetheine => Pantetheine 4'-phosphate. ATP + Pantetheine <=> ADP + Pantetheine 4'-phosphate (R02971, EC 2.7.1.33). Catalysed by type III pantothenate kinase: ACPOL_6093.
- N-((R)-Pantothenoyl)-L-cysteine => (R)-4'-Phosphopantothenoyl-L-cysteine. ATP + N-((R)-Pantothenoyl)-L-cysteine <=> ADP + (R)-4'-Phosphopantothenoyl-L-cysteine (R04391, EC 2.7.1.33). Catalysed by type III pantothenate kinase: ACPOL_6093.

## Modules complete in this genome
- Valine/isoleucine biosynthesis, pyruvate => valine / 2-oxobutanoate => isoleucine (M00019)
- Pyrimidine degradation, uracil => beta-alanine, thymine => 3-aminoisobutanoate (M00046)
- Coenzyme A biosynthesis, pantothenate => CoA (M00120)
